Hydrogen sulfide biosynthesis in Microlunatus soli

Class: Sulfur metabolism. Proteins placed by automatic annotation (unreviewed entries).

Sub-pathway: sulfite from sulfate
Step 2 of 3: adenylyl-sulfate kinase (EC 2.7.1.25). Genes: cysC (SAMN04489812_6133, A0A1H2AQ01)
  adenosine 5'-phosphosulfate + ATP = 3'-phosphoadenylyl sulfate + ADP + H(+) [RHEA:24152]
